A KEGG organism pathway
Organism: Alicyclobacillus mengziensis (Prokaryotes > Bacteria > Bacilli > Alicyclobacillus)
The steps and any description are KEGG's general ones. This genome's genes are matched to them by orthology.

Reaction sequence 1
1. beta-D-Glucose 6-phosphate => D-Glucono-1,5-lactone 6-phosphate. beta-D-Glucose 6-phosphate + NADP+ <=> D-Glucono-1,5-lactone 6-phosphate + NADPH + H+ (R02736, EC 1.1.1.363, 1.1.1.49). Catalysed by glucose-6-phosphate 1-dehydrogenase: JZ786_08905. Alternatively: beta-D-Glucose 6-phosphate + NAD+ <=> D-Glucono-1,5-lactone 6-phosphate + NADH + H+ (R10907, EC 1.1.1.363). Catalysed by glucose-6-phosphate 1-dehydrogenase: JZ786_08905.
2. D-Glucono-1,5-lactone 6-phosphate => 6-Phospho-D-gluconate. D-Glucono-1,5-lactone 6-phosphate + H2O <=> 6-Phospho-D-gluconate (R02035, EC 3.1.1.31). Catalysed by 6-phosphogluconolactonase: JZ786_01055.
3. 6-Phospho-D-gluconate => D-Ribulose 5-phosphate. 6-Phospho-D-gluconate + NADP+ <=> D-Ribulose 5-phosphate + CO2 + NADPH + H+ (R01528, EC 1.1.1.44). Catalysed by 6-phosphogluconate dehydrogenase: gnd (JZ786_08895). Alternatively: 6-Phospho-D-gluconate + NAD+ <=> D-Ribulose 5-phosphate + CO2 + NADH + H+ (R10221, EC 1.1.1.343). Catalysed by 6-phosphogluconate dehydrogenase: gnd.
4. D-Ribulose 5-phosphate <=> D-Xylulose 5-phosphate (R01529, EC 5.1.3.1). Catalysed by ribulose-phosphate 3-epimerase: JZ786_11760.
5. From the product of step 3: D-Ribulose 5-phosphate <=> D-Ribose 5-phosphate. D-Ribose 5-phosphate <=> D-Ribulose 5-phosphate (R01056, EC 5.3.1.6). Catalysed by ribose 5-phosphate isomerase B: rpiB (JZ786_00620).
6. D-Ribose 5-phosphate + D-Xylulose 5-phosphate <=> Sedoheptulose 7-phosphate + D-Glyceraldehyde 3-phosphate. Sedoheptulose 7-phosphate + D-Glyceraldehyde 3-phosphate <=> D-Ribose 5-phosphate + D-Xylulose 5-phosphate (R01641, EC 2.2.1.1). Catalysed by transketolase: tkt (JZ786_08855).
7. Sedoheptulose 7-phosphate + D-Glyceraldehyde 3-phosphate <=> D-Erythrose 4-phosphate + D-Fructose 6-phosphate (R08575, EC 2.2.1.2). Catalysed by transaldolase: fsa (JZ786_00685).
8. D-Erythrose 4-phosphate + D-Xylulose 5-phosphate <=> D-Fructose 6-phosphate + D-Glyceraldehyde 3-phosphate. D-Fructose 6-phosphate + D-Glyceraldehyde 3-phosphate <=> D-Erythrose 4-phosphate + D-Xylulose 5-phosphate (R01067, EC 2.2.1.1). Catalysed by transketolase: tkt.
9. D-Fructose 6-phosphate <=> alpha-D-Glucose 6-phosphate. alpha-D-Glucose 6-phosphate <=> D-Fructose 6-phosphate (R13199, EC 5.3.1.9). Catalysed by glucose-6-phosphate isomerase: JZ786_18405.
10. alpha-D-Glucose 6-phosphate <=> beta-D-Glucose 6-phosphate (R02739, EC 5.3.1.9). Catalysed by glucose-6-phosphate isomerase: JZ786_18405.

Reaction sequence 2
1. D-Ribulose 5-phosphate + Formaldehyde <=> D-arabino-Hex-3-ulose 6-phosphate (R05338, EC 4.1.2.43). Catalysed by 3-hexulose-6-phosphate synthase: JZ786_23545.
2. D-arabino-Hex-3-ulose 6-phosphate <=> D-Fructose 6-phosphate (R05339, EC 5.3.1.27). Catalysed by 6-phospho-3-hexuloisomerase: hxlB (JZ786_23540).
3. D-Fructose 6-phosphate => D-Fructose 1,6-bisphosphate. ATP + D-Fructose 6-phosphate <=> ADP + D-Fructose 1,6-bisphosphate (R00756, EC 2.7.1.11). Catalysed by 6-phosphofructokinase 1: pfkA (JZ786_20405); ATP-dependent phosphofructokinase / diphosphate-dependent phosphofructokinase: JZ786_10465.
4. D-Fructose 1,6-bisphosphate <=> D-Glyceraldehyde 3-phosphate. D-Fructose 1,6-bisphosphate <=> Glycerone phosphate + D-Glyceraldehyde 3-phosphate (R01068, EC 4.1.2.13). Catalysed by fructose-bisphosphate aldolase, class I: JZ786_08775.

Further reactions
* 2-Dehydro-3-deoxy-6-phospho-D-gluconate <=> D-Glyceraldehyde 3-phosphate + Pyruvate (R05605, EC 4.1.2.14). Catalysed by 2-dehydro-3-deoxyphosphogluconate aldolase / (4S)-4-hydroxy-2-oxoglutarate aldolase: JZ786_22370, JZ786_19460.
* D-Ribose 5-phosphate <=> 5-Phospho-alpha-D-ribose 1-diphosphate. ATP + D-Ribose 5-phosphate <=> AMP + 5-Phospho-alpha-D-ribose 1-diphosphate (R01049, EC 2.7.6.1). Catalysed by ribose-phosphate pyrophosphokinase: JZ786_02530.
* 2-Dehydro-3-deoxy-D-gluconate => 2-Dehydro-3-deoxy-6-phospho-D-gluconate. ATP + 2-Dehydro-3-deoxy-D-gluconate <=> ADP + 2-Dehydro-3-deoxy-6-phospho-D-gluconate (R01541, EC 2.7.1.45). Catalysed by 2-dehydro-3-deoxygluconokinase: JZ786_23550, JZ786_19455.
* D-Fructose 6-phosphate <=> D-Fructose 1,6-bisphosphate. Diphosphate + D-Fructose 6-phosphate <=> Orthophosphate + D-Fructose 1,6-bisphosphate (R00764, EC 2.7.1.90). Catalysed by ATP-dependent phosphofructokinase / diphosphate-dependent phosphofructokinase: JZ786_10465.
* D-Fructose 1,6-bisphosphate => D-Fructose 6-phosphate. D-Fructose 1,6-bisphosphate + H2O <=> D-Fructose 6-phosphate + Orthophosphate (R00762, EC 3.1.3.11). Catalysed by fructose-1,6-bisphosphatase II: glpX (JZ786_00665).
* alpha-D-Glucose 6-phosphate <=> beta-D-Fructose 6-phosphate (R02740, EC 5.3.1.9). Catalysed by glucose-6-phosphate isomerase: JZ786_18405.
* D-Gluconic acid => 6-Phospho-D-gluconate. ATP + D-Gluconic acid <=> ADP + 6-Phospho-D-gluconate (R01737, EC 2.7.1.12). Catalysed by gluconokinase: JZ786_18505.
* D-Ribose <=> D-Ribose 5-phosphate. ATP + D-Ribose <=> ADP + D-Ribose 5-phosphate (R01051, EC 2.7.1.15). Catalysed by ribokinase: rbsK (JZ786_00795).
* alpha-D-Ribose 1-phosphate <=> D-Ribose 5-phosphate (R01057, EC 5.4.2.2, 5.4.2.7). Catalysed by phosphoglucomutase: JZ786_03705; phosphopentomutase: JZ786_14675.
* 2-Deoxy-D-ribose 1-phosphate <=> 2-Deoxy-D-ribose 5-phosphate (R02749, EC 5.4.2.7). Catalysed by phosphopentomutase: JZ786_14675.
* 2-Deoxy-D-ribose 5-phosphate <=> D-Glyceraldehyde 3-phosphate. 2-Deoxy-D-ribose 5-phosphate <=> D-Glyceraldehyde 3-phosphate + Acetaldehyde (R01066, EC 4.1.2.4). Catalysed by deoxyribose-phosphate aldolase: deoC (JZ786_16510).
* Deoxyribose <=> 2-Deoxy-D-ribose 5-phosphate. 2-Deoxy-D-ribose 5-phosphate + ADP <=> Deoxyribose + ATP (R02750, EC 2.7.1.15). Catalysed by ribokinase: rbsK.

The pathway described above: Pentose phosphate pathway - Alicyclobacillus mengziensis
KEGG pathway afx00030
Class: Metabolism > Carbohydrate metabolism

Modules complete in this genome
* Pentose phosphate pathway (Pentose phosphate cycle) (M00004)
* PRPP biosynthesis, ribose-5P => PRPP (M00005)
* Pentose phosphate pathway, oxidative phase, glucose-6P => ribulose-5P (M00006)
* Pentose phosphate pathway, non-oxidative phase, fructose-6P => ribose-5P (M00007)
